Organism: Tenuifilum thalassicum. Proteins placed by automatic annotation (unreviewed entries).

Member: thymidylate synthase (EC 2.1.1.45). Genes: thyA (FHG85_01775, A0A7D4BYE6)
  dUMP + (6R)-5,10-methylene-5,6,7,8-tetrahydrofolate = 7,8-dihydrofolate + dTMP [RHEA:12104]

Pathway: dTTP biosynthesis (pyrimidine metabolism) in Tenuifilum thalassicum.
